Organism: Oryza glumipatula. Proteins placed by automatic annotation (unreviewed entries).

Sub-pathway: S-adenosylmethioninamine from S-adenosyl-L-methionine
Step 1 of 1: adenosylmethionine decarboxylase (EC 4.1.1.50). Genes: OGLUM02G24120 (A0A0D9YUU5), OGLUM04G17560 (A0A0D9ZMN9), OGLUM05G02820 (A0A0D9ZU13), OGLUM09G11150 (A0A0E0B354)
  S-adenosyl-L-methionine + H(+) = S-adenosyl 3-(methylsulfanyl)propylamine + CO2 [RHEA:15981]

Not placed at a step:
Other members. Genes: OGLUM05G08020 (A0A0D9ZVV6), OGLUM09G10440 (A0A0E0B2V9)

Pathway: S-adenosylmethioninamine biosynthesis (amine and polyamine biosynthesis) in Oryza glumipatula.
